Galactose metabolism in Pseudoduganella dura

Class: Carbohydrate metabolism. Proteins placed by automatic annotation (unreviewed entries).

Member: galactokinase (EC 2.7.1.6). Genes: galK (GJV26_26875, A0A6I3XKF5)
  alpha-D-galactose + ATP = alpha-D-galactose 1-phosphate + ADP + H(+) [RHEA:13553]
Member: UDP-glucose--hexose-1-phosphate uridylyltransferase (EC 2.7.7.12). Genes: GJV26_26870 (A0A6I3XWB3)
  alpha-D-galactose 1-phosphate + UDP-alpha-D-glucose = alpha-D-glucose 1-phosphate + UDP-alpha-D-galactose [RHEA:13989]
Member: UDP-glucose 4-epimerase (EC 5.1.3.2). Genes: galE (GJV26_06180, A0A6I3X8N9)
  UDP-alpha-D-glucose = UDP-alpha-D-galactose [RHEA:22168]
